Disease: autosomal dominant nonsyndromic deafness 10
Species: Mus musculus
Database: Rat Genome Database disease ontology annotations
Description: An autosomal dominant nonsyndromic deafness that is characterized by postlingual onset in the third or forth decade of life with a flat or gently downsloping audioprofiles and has material basis in mutation in the EYA4 gene on chromosome 6q23.
Identifier: DOID:0110542
Synonyms: autosomal dominant deafness 10; AUTOSOMAL DOMINANT NONSYNDROMIC HEARING LOSS 10; DFNA10
Parent terms: is a autosomal dominant nonsyndromic deafness
Evidence codes: ISO sequence orthology

Genes annotated directly (1):
- Eya4 (EYA transcriptional coactivator and phosphatase 4): ISO from CTD; ISO from OMIM; ISO from ClinVar PMID:17576681
